One subsystem of EMBL GEMs Pimelobacter simplex VKM Ac 2033D, a genome-scale metabolic model of Pimelobacter simplex VKM Ac 2033D: 8 reactions and 3 genes.
The model file names no subsystems; reactions are grouped by the subsystem or pathway that their identifiers have in BiGG, VMH, KEGG or MetaCyc, so a group may be only a fragment of its pathway.

1. Aldehyde dehydrogenase  propanal  NAD
   H2O + NAD+ + Propanal -> 2 H+ + NADH + Propionate (n-C3:0)  (cytosol)
   Genes: KR76_RS24385 [WP_038682059_1]

2. Aldehyde dehydrogenase  aminoacetaldehyde  NAD
   H2O + NAD+ + Aminoacetaldehyde -> Glycine + H+ + NADH  (cytosol)
   Genes: KR76_RS24385 [WP_038682059_1]

3. Aldehyde dehydrogenase  hexanal  NAD, EC 1.2.1.3, 1.2.1.36, 1.2.1.48
   H2O + NAD+ + Hexanal -> 2 H+ + Hexanoate (n-C6:0) + NADH  (cytosol)
   Genes: KR76_RS24385 [WP_038682059_1]

4. Arabinose reductase, EC 1.1.1.2, 1.1.1.21
   L-Arabinose + H+ + NADPH <-> NADP+ + L Arabinitol  (cytosol)
   Genes: KR76_RS01550 [WP_038676137_1]

5. FORAMD, EC 3.5.1.49
   H2O + Formamide -> Formate + Ammonium  (cytosol)
   Genes: KR76_RS26610 [WP_052139157_1]

6. Inositol catabolic reactions  lumped
   ATP + 2-Inosose -> ADP + Dihydroxyacetone phosphate + 2 H+ + Malonate semialdehyde  (cytosol)

7. B phosphoglucomutase, EC 5.4.2.6
   Beta D glucose 6 phosphate <-> Beta D Glucose 1 phosphate  (cytosol)

8. Succinate dehydrogenase
   FADH2 [cytosol] + 2 H+ [extracellular space] + Menaquinone 7 [cytosol] -> FAD [cytosol] + 2 H+ [cytosol] + Menaquinol 7 [cytosol]

Genes: KR76_RS24385, KR76_RS01550, KR76_RS26610

Subsystem: Carbohydrates and related molecules